DTTP biosynthesis in Nitrospirillum amazonense

Class: Pyrimidine metabolism. Proteins placed by automatic annotation (unreviewed entries).

Member: thymidylate synthase (EC 2.1.1.45). Genes: thyA (FBZ88_10782, A0A560FZ49), thyA (FBZ90_102236, A0A560HJ77)
  dUMP + (6R)-5,10-methylene-5,6,7,8-tetrahydrofolate = 7,8-dihydrofolate + dTMP [RHEA:12104]
